UMP biosynthesis via de novo pathway in Cohaesibacter gelatinilyticus

Class: Pyrimidine metabolism. Proteins placed by automatic annotation (unreviewed entries).

Sub-pathway: (S)-dihydroorotate from bicarbonate
Step 1 of 3: carbamoyl-phosphate synthase (glutamine-hydrolyzing) (EC 6.3.5.5); glutaminase (EC 3.5.1.2). Genes: carA (SAMN06265368_3928, A0A285PHV1)
  hydrogencarbonate + L-glutamine + 2 ATP + H2O = carbamoyl phosphate + L-glutamate + 2 ADP + phosphate + 2 H(+) [RHEA:18633]
  L-glutamine + H2O = L-glutamate + NH4(+) [RHEA:15889]
Step 1 of 3: carbamoyl-phosphate synthase (glutamine-hydrolyzing) (EC 6.3.5.5); carbamoyl-phosphate synthase (ammonia) (EC 6.3.4.16). Genes: carB (SAMN06265368_3935, A0A285PGK7)
  hydrogencarbonate + L-glutamine + 2 ATP + H2O = carbamoyl phosphate + L-glutamate + 2 ADP + phosphate + 2 H(+) [RHEA:18633]
  hydrogencarbonate + NH4(+) + 2 ATP = carbamoyl phosphate + 2 ADP + phosphate + 2 H(+) [RHEA:18029]
Step 2 of 3: aspartate carbamoyltransferase (EC 2.1.3.2). Genes: pyrB (SAMN06265368_1508, A0A285NFH3)
  carbamoyl phosphate + L-aspartate = N-carbamoyl-L-aspartate + phosphate + H(+) [RHEA:20013]
Step 3 of 3: dihydroorotase (EC 3.5.2.3). Genes: pyrC (SAMN06265368_4077, A0A285PI63)
  (S)-dihydroorotate + H2O = N-carbamoyl-L-aspartate + H(+) [RHEA:24296]

Sub-pathway: orotate from (S)-dihydroorotate (quinone route)
Step 1 of 1: dihydroorotate dehydrogenase (quinone) (EC 1.3.5.2). Genes: SAMN06265368_0005 (A0A285N7V2)
  (S)-dihydroorotate + a quinone = orotate + a quinol [RHEA:30187]

Sub-pathway: UMP from orotate
Step 1 of 2: orotate phosphoribosyltransferase (EC 2.4.2.10). Genes: pyrE (SAMN06265368_0840, A0A285NCV2)
  orotidine 5'-phosphate + diphosphate = orotate + 5-phospho-alpha-D-ribose 1-diphosphate [RHEA:10380]
Step 2 of 2: orotidine-5'-phosphate decarboxylase (EC 4.1.1.23). Genes: SAMN06265368_2150 (A0A285PBG2), pyrF (SAMN06265368_3021, A0A285PDX3)
  orotidine 5'-phosphate + H(+) = UMP + CO2 [RHEA:11596]
